Polyketide sugar unit biosynthesis - Shigella boydii CDC 3083-94 (serotype 18)
KEGG pathway sbc00523
Organism: Shigella boydii CDC 3083-94 (serotype 18) (Prokaryotes > Bacteria > Enterobacteria > Shigella)
Derived from the reference map by orthology, which does not show that the pathway is active here.
Class: Metabolism > Metabolism of terpenoids and polyketides

## dTDP-L-Rha biosynthesis, Glc-1P => dTDP-L-Rha (module M00793, complete in this genome)
1. D-Glucose 1-phosphate => dTDP-glucose. dTTP + D-Glucose 1-phosphate <=> Diphosphate + dTDP-glucose (R02328, EC 2.7.7.24). Catalysed by glucose-1-phosphate thymidylyltransferase: rfbA1 (SbBS512_E1194), rfbA (SbBS512_E4132).
2. dTDP-glucose => dTDP-4-oxo-6-deoxy-D-glucose. dTDP-glucose <=> dTDP-4-oxo-6-deoxy-D-glucose + H2O (R06513, EC 4.2.1.46). Catalysed by dTDP-glucose 4,6-dehydratase: rfbB2 (SbBS512_E1192).
3. dTDP-4-oxo-6-deoxy-D-glucose <=> dTDP-4-dehydro-beta-L-rhamnose (R06514, EC 5.1.3.13). Catalysed by dTDP-4-dehydrorhamnose 3,5-epimerase: rfbC (SbBS512_E1195).
4. dTDP-4-dehydro-beta-L-rhamnose => dTDP-L-rhamnose. dTDP-L-rhamnose + NADP+ <=> dTDP-4-dehydro-beta-L-rhamnose + NADPH + H+ (R02777, EC 1.1.1.133). Catalysed by dTDP-4-dehydrorhamnose reductase: rfbD (SbBS512_E1193).

## Compounds on the reference map, across all species
D-Glucose 1-phosphate; dTDP-4-dehydro-beta-L-rhamnose; dTDP-glucose; dTDP-6-deoxy-beta-L-talose; dTDP-L-rhamnose; dTDP-4-amino-4,6-dideoxy-D-glucose; dTDP-D-glucuronate; dTDP-3,4-dioxo-2,6-dideoxy-D-glucose; dTDP-D-fucose; dTDP-4-dimethylamino-4,6-dideoxy-5-C-methyl-D-allose; dTDP-4-oxo-5-C-methyl-L-rhamnose; dTDP-4-amino-4,6-dideoxy-5-C-methyl-D-allose; dTDP-4-oxo-6-deoxy-D-glucose; dTDP-3-oxo-6-deoxy-D-glucose; dTDP-3-oxo-4,6-dideoxy-D-glucose; dTDP-3-amino-3,4,6-trideoxy-D-glucose; dTDP-D-desosamine; dTDP-6-deoxy-D-allose; dTDP-3-methyl-4-oxo-2,6-dideoxy-L-allose; dTDP-L-mycarose; Maltol; dTDP-L-megosamine; dTDP-L-olivose; dTDP-L-oleandrose; dTDP-4-oxo-2,6-dideoxy-D-glucose; dTDP-3-amino-3,6-dideoxy-D-glucose; dTDP-4-oxo-6-deoxy-D-allose; dTDP-4-oxo-2,6-dideoxy-L-mannose; dTDP-4-oxo-2,6-dideoxy-D-allose; dTDP-D-mycaminose; dTDP-3-amino-2,3,6-trideoxy-4-keto-D-glucose; dTDP-5-dimethyl-L-lyxose; dTDP-3-oxo-2,6-dideoxy-D-glucose; dTDP-2,6-dideoxy-D-kanosamine; dTDP-D-angolosamine; dTDP-4-oxo-2,3,6-trideoxy-D-glucose; dTDP-4-amino-2,3,4,6-tetradeoxy-D-glucose; dTDP-D-forosamine; dTDP-3-methyl-4-oxo-2,6-dideoxy-D-glucose; dTDP-3-amino-3,6-dideoxy-alpha-D-galactopyranose; dTDP-3-dimethylamino-3,6-dideoxy-alpha-D-galactopyranose; dTDP-3-dehydro-6-deoxy-alpha-D-galactopyranose; dTDP-3-acetamido-3,6-dideoxy-alpha-D-galactopyranose; dTDP-alpha-D-fucofuranose; dTDP-3-O-methyl-4-oxo-2,6-dideoxy-L-mannose; dTDP-3-N,N-dimethylamino-2,3,6-trideoxy-4-keto-D-glucose; dTDP-3-N,N-dimethylamino-4-oxo-2,3,6-trideoxy-L-allose; dTDP-4-hydroxyamino-4,6-dideoxy-alpha-D-glucose; dTDP-4-deoxy-4-thio-alpha-D-digitoxose; dTDP-3-O-methyl-beta-L-rhamnose; dTDP-4-oxo-alpha-D-xylose; dTDP-4-oxo-2-deoxy-alpha-D-pentos-2-ene; dTDP-4-oxo-2-deoxy-beta-L-xylose; dTDP-4-amino-2,4-dideoxy-beta-L-xylose; dTDP-4-methylamino-2,4-dideoxy-beta-L-xylose; dTDP-4-ethylamino-3-O-methyl-2,4-dideoxy-L-threo-pentopyranose; dTDP-3-methyl-4-oxo-alpha-D-ribopyranose; dTDP-madurosamine

## Modules complete in this genome
* dTDP-L-Rha biosynthesis, Glc-1P => dTDP-L-Rha (M00793)

## Related pathways
* Novobiocin biosynthesis; Amino sugar and nucleotide sugar metabolism; Streptomycin biosynthesis
